Sulfur metabolism in Xanthobacter autotrophicus Py2
Subsystem of EMBL GEMs Xanthobacter autotrophicus Py2, a genome-scale metabolic model of Xanthobacter autotrophicus Py2. It holds 4 reactions and 4 genes.
The model file names no subsystems; reactions are grouped by the subsystem or pathway that their identifiers have in BiGG, VMH, KEGG or MetaCyc, so a group may be only a fragment of its pathway.

- Reduced FMN + O2 + Taurine -> Aminoacetaldehyde + FMN + H+ + H2O + Sulfite in the cytosol. FMNH2 dependent monooxygenase, encoded by WP_012113233.1.
- Aminoacetaldehyde + H2O + NAD+ -> Glycine + 2 H+ + NADH in the cytosol. Aminoacetaldehyde oxidation, encoded by WP_011996024.1.
- 5 H+ + 3 NADPH + Sulfite -> 3 H2O + Hydrogen sulfide + 3 NADP+ in the cytosol. Sulfite reductase (NADPH2) (EC 1.8.1.2), encoded by WP_012113417.1 and WP_012115370.1.
- 2 Reduced glutathione + Thiosulfate <-> Oxidized glutathione + Hydrogen sulfide + Sulfite in the cytosol. Thiosulfate Reductase (EC 2.8.1.3), no gene assigned.